Pyruvate metabolism in Legionella wadsworthii DSM 21896 ATCC 33877
Subsystem of EMBL GEMs Legionella wadsworthii DSM 21896 ATCC 33877, a genome-scale metabolic model of Legionella wadsworthii DSM 21896 ATCC 33877. It holds 9 reactions and 11 genes.
The model file names no subsystems; reactions are grouped by the subsystem or pathway that their identifiers have in BiGG, VMH, KEGG or MetaCyc, so a group may be only a fragment of its pathway.

- Acetate + ATP <-> Acetyl phosphate + ADP in the cytosol. Acetate kinase (EC 2.7.2.15), encoded by WP_031565817.1.
- Acetyl-CoA + Phosphate <-> Acetyl phosphate + CoA in the cytosol. Phosphotransacetylase (EC 2.3.1.8), encoded by WP_031565818.1.
- Acetate + ATP + CoA -> Acetyl-CoA + AMP + Diphosphate in the cytosol. Acetyl-CoA synthetase (EC 6.2.1.1), encoded by WP_031566535.1 or WP_031567489.1.
- Reduced glutathione + D-Lactaldehyde + NAD+ <-> H+ + (R)-S-Lactoylglutathione + NADH in the cytosol. D-Lactaldehyde NAD+ oxidoreductase (glutathione-formylating), encoded by WP_031564261.1.
- H+ + Oxaloacetate -> CO2 + Pyruvate in the cytosol. Oxaloacetate decarboxylase (EC 4.1.1.3), encoded by WP_031563480.1.
- CoA + H+ + Pyruvate + Flavodoxin (oxidized) - obsolete -> Acetyl-CoA + CO2 + Flavodoxin (reduced) - obsolete in the cytosol. Pyruvate flavodoxin oxidoreductase (EC 1.2.7.-, 1.2.7.1), encoded by WP_031564018.1 and WP_031565925.1.
- H+ + Pyruvate -> Acetaldehyde + CO2 in the cytosol. Pyruvate decarboxylase (EC 4.1.1.1), encoded by WP_031564015.1.
- Acetaldehyde + H+ + NADH -> Ethanol + NAD+ in the cytosol. Alcohol dehydrogenase  reverse rxn  acetaldehyde   ethanol (EC 1.1.1.71), encoded by WP_031565820.1 or WP_031567363.1.
- Ethanol + NAD+ <-> Acetaldehyde + H+ + NADH in the cytosol. Alcohol dehydrogenase (ethanol) (EC 1.1.1.71), encoded by WP_031565820.1 or WP_031567363.1.

Genes: WP_031565817.1, WP_031566535.1, WP_031567489.1, WP_031565820.1, WP_031567363.1, WP_031564261.1, WP_031563480.1, WP_031564018.1, WP_031565925.1, WP_031565818.1, WP_031564015.1